Protein modification > glycosylation > O-linked glycosylation > hydroxyproline O-linked glycosylation > arabinosyltransferase (XEG113)
Miscanthus sinensis, MapMan bin assignment (PLAZA 5.0)

Identifier: 18.1.2.1.3
Parent bin: Protein modification > glycosylation > O-linked glycosylation > hydroxyproline O-linked glycosylation

Genes assigned to this bin (2):
- Misin01G163400
- Misin02G156400
